CMP-3-deoxy-D-manno-octulosonate biosynthesis in Legionella septentrionalis

Class: Nucleotide-sugar biosynthesis. Proteins placed by automatic annotation (unreviewed entries).

Sub-pathway: CMP-3-deoxy-D-manno-octulosonate from 3-deoxy-D-manno-octulosonate and CTP
Step 1 of 1: 3-deoxy-manno-octulosonate cytidylyltransferase (EC 2.7.7.38). Genes: kdsB (EKM59_04045, A0A433JKH3)
  3-deoxy-alpha-D-manno-oct-2-ulosonate + CTP = CMP-3-deoxy-beta-D-manno-octulosonate + diphosphate [RHEA:23448]
